TAF12: predicted functional interactions
Reactome functional interaction network. Organism: Homo sapiens.

- TAF12 has a predicted functional interaction (classifier score) with ATF7 (0.91), BRD2 (0.91), ELF2 (0.91), ELP2 (0.92), KAT2B (0.89), KAT6A (0.89), KLF15 (0.89), KLF8 (0.91), MED10 (0.89), MED11 (0.91), MED14 (0.89), MED15 (0.91), MED16 (0.96), MED17 (0.89), MED18 (0.91), MED19 (0.91), MED20 (0.96), MED21 (0.89), MED22 (0.91), MED23 (0.91), MED26 (0.91), MED27 (0.91), MED28 (0.91), MED29 (0.91), MED31 (0.96), MED4 (0.97), MED6 (0.91), MED7 (0.91), MED8 (0.96), MED9 (0.91), MRGBP (0.92), NFYA (0.89), NFYB (0.92), NFYC (0.89), NSD2 (0.89), TAF7L (0.89), TAF8 (0.91).